# Protein biosynthesis > ribosome biogenesis > rRNA biosynthesis > post-transcriptional rRNA modification > methylation

Organism: Pisum sativum
Source: MapMan bin assignment (PLAZA 5.0)

Protein biosynthesis > ribosome biogenesis > rRNA biosynthesis > post-transcriptional rRNA modification > methylation > rRNA adenosine dimethylase (DIM1A) (1):
Psat1g054320

Protein biosynthesis > ribosome biogenesis > rRNA biosynthesis > post-transcriptional rRNA modification > methylation > rRNA adenosine dimethylase (DIM1B) (1):
Psat2g156680

Protein biosynthesis > ribosome biogenesis > rRNA biosynthesis > post-transcriptional rRNA modification > methylation > rRNA adenosine dimethylase (PFC) (1):
- Psat0s1132g0040

Protein biosynthesis > ribosome biogenesis > rRNA biosynthesis > post-transcriptional rRNA modification > methylation > rRNA guanosine methyltransferase (RID2/Bud23/WBSCR22) (2):
- Psat0s4042g0040
- Psat2g093080

Protein biosynthesis > ribosome biogenesis > rRNA biosynthesis > post-transcriptional rRNA modification > methylation > C/D small nucleolar ribonucleoprotein (snoRNP) rRNA methylation complex (10):
Psat7g140200, Psat0s1639g0200, Psat0s3656g0080, Psat4g038640, Psat2g182360, Psat2g067120, Psat1g027160, Psat1g101240, Psat3g048640, Psat4g063120

Identifier: 17.1.1.2.1
Parent bin: Protein biosynthesis > ribosome biogenesis > rRNA biosynthesis > post-transcriptional rRNA modification
Child terms with annotated genes: Protein biosynthesis > ribosome biogenesis > rRNA biosynthesis > post-transcriptional rRNA modification > methylation > rRNA adenosine dimethylase (DIM1A) (1); Protein biosynthesis > ribosome biogenesis > rRNA biosynthesis > post-transcriptional rRNA modification > methylation > rRNA adenosine dimethylase (DIM1B) (1); Protein biosynthesis > ribosome biogenesis > rRNA biosynthesis > post-transcriptional rRNA modification > methylation > rRNA adenosine dimethylase (PFC) (1); Protein biosynthesis > ribosome biogenesis > rRNA biosynthesis > post-transcriptional rRNA modification > methylation > rRNA guanosine methyltransferase (RID2/Bud23/WBSCR22) (2); Protein biosynthesis > ribosome biogenesis > rRNA biosynthesis > post-transcriptional rRNA modification > methylation > C/D small nucleolar ribonucleoprotein (snoRNP) rRNA methylation complex (10)
